MapMan bin: RNA biosynthesis > RNA polymerase II-dependent transcription > transcription initiation > TATA box-binding protein (TBP) regulation
Species: Vaccinium macrocarpon
Database: MapMan bin assignment (PLAZA 5.0)
Identifier: 15.3.3.6
Parent bin: RNA biosynthesis > RNA polymerase II-dependent transcription > transcription initiation
Child terms with annotated genes: RNA biosynthesis > RNA polymerase II-dependent transcription > transcription initiation > TATA box-binding protein (TBP) regulation > NC2 regulator heterodimer (3); RNA biosynthesis > RNA polymerase II-dependent transcription > transcription initiation > TATA box-binding protein (TBP) regulation > TBP-associated factor (MOT1) (2)

RNA biosynthesis > RNA polymerase II-dependent transcription > transcription initiation > TATA box-binding protein (TBP) regulation > NC2 regulator heterodimer (3):
vmacro04096, vmacro12201, vmacro13785

RNA biosynthesis > RNA polymerase II-dependent transcription > transcription initiation > TATA box-binding protein (TBP) regulation > TBP-associated factor (MOT1) (2):
vmacro00212 vmacro00213
